# TMEM179B
Organism: Homo sapiens
Evidence: text mining, prediction, high-throughput screens or automatic expansion of pathway diagrams; not curated as such by hand
Identifier: Q7Z7N9
Protein name: Transmembrane protein 179B

Text-mined or predicted regulation:
1. Transcription factors without a cited paper, each regulates transcription of TMEM179B: CTCF [ENCODE-proximal, HOCOMOCO, JASPAR, PAZAR, DoRothEA confidence C]; E2F1 [ENCODE-proximal]; E2F4, FOXP1 [PAZAR, DoRothEA confidence D]